Organism: Mesonia phycicola. Proteins placed by automatic annotation (unreviewed entries).

Sub-pathway: L-glutamate from L-proline
Step 2 of 2: L-glutamate gamma-semialdehyde dehydrogenase (EC 1.2.1.88). Genes: SAMN04488096_101271 (A0A1M6AHE4)
  L-glutamate 5-semialdehyde + NAD(+) + H2O = L-glutamate + NADH + 2 H(+) [RHEA:30235]

Pathway: L-proline degradation into L-glutamate (amino-acid degradation) in Mesonia phycicola.
